# Plant hormone signal transduction - Humulus lupulus (common hop)
KEGG pathway hlp04075
Organism: Humulus lupulus (common hop) (Eukaryotes > Plants > Eudicots > Hemp family)
The steps and any description are KEGG's general ones. This genome's genes are matched to them by orthology.
Only part of this genome's gene assignments is listed here.
Class: Environmental Information Processing > Signal transduction

## Interactions and regulation (reference wiring, genes placed by orthology)
  Indole-3-acetate is linked to 133816996 [AFB2_3] (relation type not given).
  133821832 [MKK4_5] activates 133788496 [MPK3]/133796569 [MPK6] by phosphorylation.
  133803305 [GID2] inhibits 133796973 [DELLA] by ubiquitination.
  133796973 [DELLA] dissociates from 133783581 [PIF]/133817240 [PIF]/133791005 [PIF3].
  133778052 [SNRK2]/133782133 [SNRK2]/133790207 [SNRK2] activates 133782082 [ABF]/133788787 [ABF].
  Brassinolide is linked to 133803561 [BRI1] (relation type not given).
  133821832 [MKK4_5] activates 133796569 [MPK6] by phosphorylation.

## Genes
  133829029: probable calcium-binding protein CML45 [K02183]
  133791005: transcription factor PIF3-like [K12126]
  133821832: mitogen-activated protein kinase kinase 4/5 [K13413; EC 2.7.12.2]
  133803561: protein brassinosteroid insensitive 1 [K13415; EC 2.7.10.1, 2.7.11.1]
  133794568: protein TIFY 10c-like isoform X1 [K13464]
  133821998: protein TIFY 6B-like isoform X1 [K13464]
  133782082: G-box-binding factor 4-like isoform X1 [K14432]
  133788787: ABSCISIC ACID-INSENSITIVE 5-like protein 2 [K14432]
  133796315: probable indole-3-acetic acid-amido synthetase GH3.1 [K14487]
  133781872: auxin-induced protein 15A-like [K14488]
  133781901: indole-3-acetic acid-induced protein ARG7-like [K14488]
  133781903: auxin-induced protein X15-like [K14488]
  133783884: auxin-responsive protein SAUR21-like [K14488]
  133783885: auxin-responsive protein SAUR24-like [K14488]
  133789068: auxin-responsive protein SAUR21-like [K14488]
  133789075: auxin-responsive protein SAUR21-like [K14488]
  133789094: auxin-induced protein 15A-like [K14488]
  133830007: auxin-responsive protein SAUR76-like [K14488]
  133819451: two-component response regulator ARR2-like isoform X1 [K14491]
  133796973: DELLA protein SLR1-like [K14494]
  133803305: F-box protein GID2 [K14495]
  133778052: serine/threonine-protein kinase SAPK3-like [K14498; EC 2.7.11.1]
  133782133: serine/threonine-protein kinase SRK2A isoform X1 [K14498; EC 2.7.11.1]
  133790207: serine/threonine-protein kinase SAPK7-like [K14498; EC 2.7.11.1]
  133797537: jasmonic acid-amino synthetase [K14506; EC 6.3.2.52]
  133796569: mitogen-activated protein kinase 6 [K14512; EC 2.7.11.24]
  133783581: transcription factor PIF1-like [K16189]
  133817240: transcription factor PIF4 [K16189]
  133788496: mitogen-activated protein kinase 3 [K20536; EC 2.7.11.24]
  133816996: protein auxin signaling F-box 2/3 [K27740]
